TRNA-queuosine biosynthesis in Litoreibacter janthinus

Class: tRNA modification. Proteins placed by automatic annotation (unreviewed entries).

Member: tRNA-guanosine(34) preQ1 transglycosylase (EC 2.4.2.29). Genes: tgt (SAMN04488002_3018, A0A1I6HHJ5)
  7-aminomethyl-7-carbaguanine + guanosine(34) in tRNA = 7-aminomethyl-7-carbaguanosine(34) in tRNA + guanine [RHEA:24104]
Member: S-adenosylmethionine:tRNA ribosyltransferase-isomerase (EC 2.4.99.17). Genes: queA (SAMN04488002_2293, A0A1I6H195)
  7-aminomethyl-7-carbaguanosine(34) in tRNA + S-adenosyl-L-methionine = epoxyqueuosine(34) in tRNA + adenine + L-methionine + 2 H(+) [RHEA:32155]
Member: epoxyqueuosine reductase (EC 1.17.99.6). Genes: queG (SAMN04488002_0695, A0A1I6G0R7)
  epoxyqueuosine(34) in tRNA + AH2 = queuosine(34) in tRNA + A + H2O [RHEA:32159]
